EMBL GEMs Cylindrospermum stagnale PCC 7417: Membrane Lipid Metabolism
Organism: Cylindrospermum stagnale PCC 7417
38 reactions and 14 genes.
The model file names no subsystems; reactions are grouped by the subsystem or pathway that their identifiers have in BiGG, VMH, KEGG or MetaCyc, so a group may be only a fragment of its pathway.

1. Acetyl-CoA C-acyltransferase (hexanoyl-CoA) (r) (ACACT3r), EC 2.3.1.9
   Acetyl-CoA + Hexanoyl-CoA (n-C6:0CoA) <-> 3-Oxooctanoyl-CoA + CoA  (cytosol)

2. 3-hydroxyacyl-CoA dehydrogenase (3-oxooctanoyl-CoA) (HACD3), EC 1.1.1.35
   3-Oxooctanoyl-CoA + H+ + NADH <-> (S)-3-Hydroxyoctanoyl-CoA + NAD+  (cytosol)
   Genes: WP_015328300.1

3. 3-hydroxyacyl-CoA dehydratase (3-hydroxyoctanoyl-CoA) (ECOAH3), EC 4.2.1.74
   (S)-3-Hydroxyoctanoyl-CoA <-> H2O + Trans-Oct-2-enoyl-CoA  (cytosol)

4. Acyl-CoA dehydrogenase (octanoyl-CoA) (ACOAD3f), EC 1.3.99.3
   FAD + Octanoyl-CoA (n-C8:0CoA) <-> FADH2 + Trans-Oct-2-enoyl-CoA  (cytosol)
   Genes: WP_015211414.1

5. 3-hydroxyacyl-CoA dehydrogenase (3-oxooctanoyl-CoA) (HACD3i), EC 1.1.1.35
   (S)-3-Hydroxyoctanoyl-CoA + NAD+ -> 3-Oxooctanoyl-CoA + H+ + NADH  (cytosol)
   Genes: WP_015210812.1

6. Acetyl-CoA carboxylase (ACCOAC), EC 6.4.1.2
   Acetyl-CoA + ATP + Bicarbonate -> ADP + H+ + Malonyl-CoA + Phosphate  (cytosol)
   Genes: WP_015206279.1 and WP_015208373.1 and WP_015210637.1 and WP_015210823.1

7. Malonyl-CoA-ACP transacylase (MCOATA), EC 2.3.1.86
   Acyl carrier protein + Malonyl-CoA <-> CoA + Malonyl-[acyl-carrier protein]  (cytosol)
   Genes: WP_015211049.1

8. Beta-ketoacyl-ACP synthase (KAS14), EC 2.3.1.86
   Acetyl-ACP + H+ + Malonyl-[acyl-carrier protein] -> Acyl carrier protein + Acetoacetyl-ACP + CO2  (cytosol)
   Genes: WP_015206092.1 or WP_015207306.1 or WP_015207400.1 or WP_015211047.1

9. Acetyl-CoA ACP transacylase (ACOATA), EC 2.3.1.86
   Acyl carrier protein + Acetyl-CoA <-> Acetyl-ACP + CoA  (cytosol)
   Genes: WP_015206092.1 or WP_015207306.1 or WP_015207400.1 or WP_015209859.1

10. Beta-ketoacyl-ACP synthase (2) (KAS15), EC 2.3.1.180
   Acetyl-CoA + H+ + Malonyl-[acyl-carrier protein] -> Acetoacetyl-ACP + CO2 + CoA  (cytosol)
   Genes: WP_015206092.1 or WP_015207306.1 or WP_015209859.1

11. 3-hydroxy-myristoyl-ACP synthesis (KAS16)
   Dodecanoyl-ACP (n-C12:0ACP) + 2 H+ + Malonyl-[acyl-carrier protein] + NADPH -> (R)-3-Hydroxytetradecanoyl-[acyl-carrier protein] + Acyl carrier protein + CO2 + NADP+  (cytosol)
   Genes: WP_015205666.1 and WP_015207400.1

12. Malonyl-ACP decarboxylase (MACPD), EC 4.1.1.87
   H+ + Malonyl-[acyl-carrier protein] -> Acetyl-ACP + CO2  (cytosol)
   Genes: WP_015206092.1 or WP_015207306.1 or WP_015207400.1

13. Acyl-CoA dehydrogenase (butanoyl-CoA) (ACOAD1f), EC 1.3.99.3
   Butanoyl-CoA + FAD <-> Crotonoyl-CoA + FADH2  (cytosol)
   Genes: WP_015211414.1

14. Acyl-CoA dehydrogenase (hexanoyl-CoA) (ACOAD2f), EC 1.3.99.3
   FAD + Hexanoyl-CoA (n-C6:0CoA) <-> FADH2 + Trans-Hex-2-enoyl-CoA  (cytosol)
   Genes: WP_015211414.1

15. Acyl-CoA dehydrogenase (decanoyl-CoA) (ACOAD4f), EC 1.3.99.3
   Decanoyl-CoA (n-C10:0CoA) + FAD <-> Trans-Dec-2-enoyl-CoA + FADH2  (cytosol)
   Genes: WP_015211414.1

16. Acyl-CoA dehydrogenase (dodecanoyl-CoA) (ACOAD5f), EC 1.3.99.3
   Dodecanoyl-CoA (n-C12:0CoA) + FAD -> Trans-Dodec-2-enoyl-CoA + FADH2  (cytosol)
   Genes: WP_015211414.1

17. 3-hydroxyacyl-CoA dehydratase (3-hydroxydodecanoyl-CoA) (ECOAH5), EC 4.2.1.74
   (S)-3-Hydroxydodecanoyl-CoA <-> Trans-Dodec-2-enoyl-CoA + H2O  (cytosol)

18. Acyl-CoA dehydrogenase (tetradecanoyl-CoA) (ACOAD6f), EC 1.3.99.3
   FAD + Tetradecanoyl-CoA (n-C14:0CoA) <-> FADH2 + Trans-Tetradec-2-enoyl-CoA  (cytosol)
   Genes: WP_015211414.1

19. 3-cis-2-trans-enoyl-CoA isomerase (CTECOAI6), EC 5.3.3.8
   Tetradecenoyl-CoA (n-C14:1CoA) <-> Trans-Tetradec-2-enoyl-CoA  (cytosol)
   Genes: WP_015210812.1

20. 3-hydroxyacyl-CoA dehydratase (3-hydroxytetradecanoyl-CoA) (ECOAH6), EC 4.2.1.74
   (S)-3-Hydroxytetradecanoyl-CoA <-> H2O + Trans-Tetradec-2-enoyl-CoA  (cytosol)

21. Acyl-CoA dehydrogenase (hexadecanoyl-CoA) (ACOAD7f), EC 1.3.99.3
   FAD + Palmitoyl-CoA (n-C16:0CoA) <-> FADH2 + Trans-Hexadec-2-enoyl-CoA  (cytosol)
   Genes: WP_015211414.1

22. 3-cis-2-trans-enoyl-CoA isomerase (CTECOAI7), EC 5.3.3.8
   Hexadecenoyl-CoA (n-C16:1CoA) <-> Trans-Hexadec-2-enoyl-CoA  (cytosol)
   Genes: WP_015210812.1

23. Acyl-CoA dehydrogenase (octadecanoyl-CoA) (ACOAD8f)
   FAD + Stearoyl-CoA (n-C18:0CoA) <-> FADH2 + Trans-Octadec-2-enoyl-CoA  (cytosol)
   Genes: WP_015211414.1

24. 3-cis-2-trans-enoyl-CoA isomerase (CTECOAI8), EC 5.3.3.8
   Octadecenoyl-CoA (n-C18:1CoA) <-> Trans-Octadec-2-enoyl-CoA  (cytosol)
   Genes: WP_015210812.1

25. 3-hydroxyacyl-CoA dehydrogenase (acetoacetyl-CoA) (HACD1), EC 1.1.1.35
   Acetoacetyl-CoA + H+ + NADH <-> (S)-3-Hydroxybutanoyl-CoA + NAD+  (cytosol)
   Genes: WP_015328300.1

26. 3-hydroxyacyl-CoA dehydrogenase (acetoacetyl-CoA) (HACD1i), EC 1.1.1.35
   (S)-3-Hydroxybutanoyl-CoA + NAD+ -> Acetoacetyl-CoA + H+ + NADH  (cytosol)
   Genes: WP_015210812.1

27. 3-hydroxyacyl-CoA dehydrogenase (3-oxohexanoyl-CoA) (HACD2), EC 1.1.1.35
   3-Oxohexanoyl-CoA + H+ + NADH <-> (S)-3-Hydroxyhexanoyl-CoA + NAD+  (cytosol)
   Genes: WP_015328300.1

28. 3-hydroxyacyl-CoA dehydrogenase (3-oxohexanoyl-CoA) (HACD2i), EC 1.1.1.35
   (S)-3-Hydroxyhexanoyl-CoA + NAD+ -> 3-Oxohexanoyl-CoA + H+ + NADH  (cytosol)
   Genes: WP_015210812.1

29. 3-hydroxyacyl-CoA dehydrogenase (3-oxodecanoyl-CoA) (HACD4), EC 1.1.1.35
   3-Oxodecanoyl-CoA + H+ + NADH <-> (S)-3-Hydroxydecanoyl-CoA + NAD+  (cytosol)
   Genes: WP_015328300.1

30. 3-hydroxyacyl-CoA dehydrogenase (3-oxodecanoyl-CoA) (HACD4i), EC 1.1.1.35
   (S)-3-Hydroxydecanoyl-CoA + NAD+ -> 3-Oxodecanoyl-CoA + H+ + NADH  (cytosol)
   Genes: WP_015210812.1

31. 3-hydroxyacyl-CoA dehydrogenase (3-oxododecanoyl-CoA) (HACD5), EC 1.1.1.35
   3-Oxododecanoyl-CoA + H+ + NADH <-> (S)-3-Hydroxydodecanoyl-CoA + NAD+  (cytosol)
   Genes: WP_015328300.1

32. 3-hydroxyacyl-CoA dehydrogenase (3-oxododecanoyl-CoA) (HACD5i), EC 1.1.1.35
   (S)-3-Hydroxydodecanoyl-CoA + NAD+ -> 3-Oxododecanoyl-CoA + H+ + NADH  (cytosol)
   Genes: WP_015210812.1

33. 3-hydroxyacyl-CoA dehydrogenase (3-oxotetradecanoyl-CoA) (HACD6), EC 1.1.1.35
   3-Oxotetradecanoyl-CoA + H+ + NADH <-> (S)-3-Hydroxytetradecanoyl-CoA + NAD+  (cytosol)
   Genes: WP_015328300.1

34. 3-hydroxyacyl-CoA dehydrogenase (3-oxotetradecanoyl-CoA) (HACD6i), EC 1.1.1.35
   (S)-3-Hydroxytetradecanoyl-CoA + NAD+ -> 3-Oxotetradecanoyl-CoA + H+ + NADH  (cytosol)
   Genes: WP_015210812.1

35. 3-hydroxyacyl-CoA dehydrogenase (3-oxohexadecanoyl-CoA) (HACD7), EC 1.1.1.35
   3-Oxohexadecanoyl-CoA + H+ + NADH <-> (S)-3-Hydroxyhexadecanoyl-CoA + NAD+  (cytosol)
   Genes: WP_015328300.1

36. 3-hydroxyacyl-CoA dehydrogenase (3-oxohexadecanoyl-CoA) (HACD7i), EC 1.1.1.35
   (S)-3-Hydroxyhexadecanoyl-CoA + NAD+ -> 3-Oxohexadecanoyl-CoA + H+ + NADH  (cytosol)
   Genes: WP_015210812.1

37. 3-hydroxyacyl-CoA dehydrogenase (3-oxooctadecanoyl-CoA), peroxisomal (HACD8), EC 1.1.1.35
   3-Oxooctadecanoyl-CoA + H+ + NADH <-> (S)-3-Hydroxyoctadecanoyl-CoA + NAD+  (cytosol)
   Genes: WP_015328300.1

38. 3-hydroxyacyl-CoA dehydrogenase (3-oxooctadecanoyl-CoA) (HACD8i), EC 1.1.1.35
   (S)-3-Hydroxyoctadecanoyl-CoA + NAD+ -> 3-Oxooctadecanoyl-CoA + H+ + NADH  (cytosol)
   Genes: WP_015210812.1

Genes: WP_015206279.1, WP_015208373.1, WP_015210637.1, WP_015210823.1, WP_015211414.1, WP_015206092.1, WP_015207306.1, WP_015207400.1, WP_015209859.1, WP_015210812.1, WP_015328300.1, WP_015211047.1, WP_015205666.1, WP_015211049.1